Riboflavin/FAD biosynthesis in Kineothrix MB12-C1

Genome GCF_030863805.1 (Clostridia); 8 of 12 orthologous groups present.

- ribA, GTP cyclohydrolase II (COG0807; EC 3.5.4.25): RBB56_RS03945 (WP_306721102.1, 399 aa)
  GTP + 4 H2O = 2,5-diamino-6-hydroxy-4-(5-phosphoribosylamino)-pyrimidine + formate + 2 phosphate + 3 H(+)
- RibD1, Diaminohydroxyphosphoribosylaminopyrimidine deaminase (COG0117; EC 3.5.4.26): RBB56_RS03955 (WP_306721104.1, 366 aa)
  2,5-diamino-6-hydroxy-4-(5-phosphoribosylamino)-pyrimidine + H2O + H(+) = 5-amino-6-(5-phospho-D-ribosylamino)uracil + NH4(+)
- RibD2, 5-amino-6-(5-phosphoribosylamino)uracil reductase (COG1985; EC 1.1.1.193): RBB56_RS03955 (WP_306721104.1, 366 aa)
  5-amino-6-(5-phospho-D-ribitylamino)uracil + NADP(+) = 5-amino-6-(5-phospho-D-ribosylamino)uracil + NADPH + H(+)
- RibB, 3,4-dihydroxy-2-butanone 4-phosphate synthase (COG0108; EC 4.1.99.12): RBB56_RS03945 (WP_306721102.1, 399 aa)
  D-ribulose 5-phosphate = (2S)-2-hydroxy-3-oxobutyl phosphate + formate + H(+)
- RibE, 6,7-dimethyl-8-ribityllumazine synthase (COG0054; EC 2.5.1.78): RBB56_RS03940 (WP_306721101.1, 160 aa)
  (2S)-2-hydroxy-3-oxobutyl phosphate + 5-amino-6-(D-ribitylamino)uracil = 6,7-dimethyl-8-(1-D-ribityl)lumazine + phosphate + 2 H2O + H(+)
- RibC, Riboflavin synthase (COG0307; EC 2.5.1.9): RBB56_RS03950 (WP_306721103.1, 212 aa)
  2 6,7-dimethyl-8-(1-D-ribityl)lumazine + H(+) = 5-amino-6-(D-ribitylamino)uracil + riboflavin
- RibF1, FAD synthase (COG0196; EC 2.7.7.2): RBB56_RS01300 (WP_306720592.1, 308 aa), RBB56_RS10715 (WP_306718946.1, 291 aa)
  FMN + ATP + H(+) = FAD + diphosphate
- RibL, FAD synthase (COG0615; EC 2.7.7.2): RBB56_RS06250 (WP_306721522.1, 742 aa), RBB56_RS06325 (WP_306722103.1, 444 aa)
  FMN + ATP + H(+) = FAD + diphosphate
Not found in this genome: gch3 (COG2429), ArfB (COG1402), RibCA (COG1731), RifK (COG1339)
